Transport, Outer Membrane in Chitinophaga terrae Kim and Jung 2007 DSM 23920
Subsystem of EMBL GEMs Chitinophaga terrae Kim and Jung 2007 DSM 23920, a genome-scale metabolic model of Chitinophaga terrae Kim and Jung 2007 DSM 23920. It holds 15 reactions and 9 genes.
The model file names no subsystems; reactions are grouped by the subsystem or pathway that their identifiers have in BiGG, VMH, KEGG or MetaCyc, so a group may be only a fragment of its pathway.

- 3,4-Dihydroxybenzoate [extracellular space] <-> 3,4-Dihydroxybenzoate [periplasm]. 3,4DHBZt2, encoded by WP_089760558.1.
- 4-Hydroxybenzaldehyde [extracellular space] <-> 4-Hydroxybenzaldehyde [periplasm]. 4-hydroxybenzaldehyde transport via diffusion (extracellular to periplasm), encoded by WP_089759334.1 or WP_089765545.1.
- 4-Hydroxybenzoate [extracellular space] <-> 4-Hydroxybenzoate [periplasm]. 4-Hydroxybenzoate transport (extracellular), encoded by WP_089759334.1 or WP_089765545.1.
- Arsenate [extracellular space] <-> Arsenate [periplasm]. Arsenate transporter (extracellular to periplasm), encoded by WP_089759334.1 or WP_089765545.1.
- Benzoate [extracellular space] <-> Benzoate [periplasm]. Benzoate transport via diffusion (extracellular to periplasm), encoded by WP_089759334.1 or WP_089765545.1.
- Choline sulfate [extracellular space] <-> Choline sulfate [periplasm]. CHOLS LPAREN ex RPAREN, encoded by WP_089765809.1.
- Guanine [extracellular space] <-> Guanine [periplasm]. Guanine transport via diffusion (extracellular to periplasm), encoded by WP_089759334.1 or WP_089765545.1.
- 4-Hydroxyphenylacetate [extracellular space] <-> 4-Hydroxyphenylacetate [periplasm]. 4-hydroxyphenylacetate transport via diffusion (extracellular to periplasm), encoded by WP_089758761.1.
- KDO(2)-lipid IV(A) [periplasm] -> KDO(2)-lipid IV(A) [extracellular space]. KDO(2)-lipid IV A transport via vector (periplasm to extracellular), no gene assigned.
- Protoheme [periplasm] -> Protoheme [extracellular space]. Protoheme transport irreversible out via diffusion (periplasm to extracellular), no gene assigned.
- Toluene [extracellular space] <-> Toluene [periplasm]. Toluene  outer membrane porin transport, encoded by WP_089759334.1 or WP_089765545.1.
- Novobiocin [extracellular space] <-> Novobiocin [periplasm]. Novobiocin transport via diffusion (extracellular to periplasm), spontaneous (no gene).
- H+ [periplasm] + Novobiocin [periplasm] -> H+ [cytosol] + Novobiocin [extracellular space]. Novobiocin transport via TolC system, encoded by (WP_089757430.1 and WP_089760477.1 and WP_089763163.1) or (WP_089757430.1 and WP_089763162.1 and WP_089763163.1).
- Rifampin [extracellular space] <-> Rifampin [periplasm]. Rifampin transport via diffusion (extracellular to periplasm), spontaneous (no gene).
- H+ [periplasm] + Rifampin [periplasm] -> H+ [cytosol] + Rifampin [extracellular space]. Rifampin transport via TolC system, encoded by (WP_089757430.1 and WP_089760477.1 and WP_089763163.1) or (WP_089757430.1 and WP_089763162.1 and WP_089763163.1).